EMBL GEMs Rhizobium tropici CIAT 899: Murein Biosynthesis
Organism: Rhizobium tropici CIAT 899
11 reactions and 9 genes.
The model file names no subsystems; reactions are grouped by the subsystem or pathway that their identifiers have in BiGG, VMH, KEGG or MetaCyc, so a group may be only a fragment of its pathway.

- H2O + Two linked disacharide pentapeptide and tripeptide murein units (uncrosslinked, middle of chain) → D-Alanine + Two linked disacharide tetrapeptide and tripeptide murein units (uncrosslinked, middle of chain) in the periplasm. Murein D,D-carboxypeptidase (murein5p3p) (periplasm) (EC 3.4.16.4), encoded by WP_015339919.1 or WP_015341353.1 or WP_041677258.1.
- 2 Undecaprenyl-diphospho-N-acetylmuramoyl-(N-acetylglucosamine)-L-ala-D-glu-meso-2,6-diaminopimeloyl-D-ala-D-ala [cytosol] → 2 H+ [cytosol] + 2 Undecaprenyl diphosphate [cytosol] + Two linked disacharide pentapeptide murein units (uncrosslinked, middle of chain) [periplasm]. Murein polymerizing transglycosylase, encoded by WP_015338310.1 or WP_015338487.1 or WP_015339577.1 or WP_015340358.1 or (WP_015338487.1 and WP_015338622.1).
- Two linked disacharide pentapeptide murein units (uncrosslinked, middle of chain) → D-Alanine + Two disacharide linked murein units, pentapeptide crosslinked tetrapeptide (A2pm->D-ala) (middle of chain) in the periplasm. Murein crosslinking transpeptidase 1A:(A2pm->D-ala) (periplasm), no gene assigned.
- H2O + Two disacharide linked murein units, pentapeptide crosslinked tetrapeptide (A2pm->D-ala) (middle of chain) → D-Alanine + Two disacharide linked murein units, tetrapeptide corsslinked tetrapeptide (A2pm->D-ala) (middle of chain) in the periplasm. Murein D,D-carboxypeptidase (murein5px4p) (periplasm) (EC 3.4.16.4), encoded by WP_015339919.1 or WP_015341353.1 or WP_041677258.1.
- Two linked disacharide pentapeptide murein units (uncrosslinked, middle of chain) → D-Alanyl-D-alanine + Two disacharide linked murein units, pentapeptide corsslinked tripeptide (A2pm->A2pm) (middle of chain) in the periplasm. Murein crosslinking transpeptidase 1B:(A2pm->A2pm) (periplasm), no gene assigned.
- H2O + Two disacharide linked murein units, pentapeptide corsslinked tripeptide (A2pm->A2pm) (middle of chain) → D-Alanyl-D-alanine + Two disacharide linked murein units, tripeptide crosslinked tripeptide (A2pm->A2pm) (middle of chain) in the periplasm. Murein L,D-carboxypeptidase (murein5px3p) (periplasm) (EC 3.4.17.13), no gene assigned.
- H2O + Two linked disacharide pentapeptide murein units (uncrosslinked, middle of chain) → D-Alanine + Two linked disacharide pentapeptide and tetrapeptide murein units (uncrosslinked, middle of chain) in the periplasm. Murein D,D-carboxypeptidase (murein5p5p) (periplasm) (EC 3.4.16.4), encoded by WP_015339919.1 or WP_015341353.1 or WP_041677258.1.
- H2O + Two linked disacharide pentapeptide and tetrapeptide murein units (uncrosslinked, middle of chain) → D-Alanine + Two linked disacharide tetrapeptide murein units (uncrosslinked, middle of chain) in the periplasm. Murein D,D-carboxypeptidase (murein5p4p) (periplasm) (EC 3.4.16.4), encoded by WP_015339919.1 or WP_015341353.1 or WP_041677258.1.
- Undecaprenyl-diphospho-N-acetylmuramoyl-(N-acetylglucosamine)-L-ala-D-glu-meso-2,6-diaminopimeloyl-D-ala-D-ala [cytosol] + Two linked disacharide pentapeptide murein units (uncrosslinked, middle of chain) [periplasm] → H+ [cytosol] + Undecaprenyl diphosphate [cytosol] + Three linked disacharide pentapeptide murein units (uncrosslinked, middle of chain) [periplasm]. Murein polymerizing transglycosylase 2 (three linked units), encoded by WP_015338487.1 or WP_015341646.1 or (WP_015338487.1 and WP_015338622.1).
- Three linked disacharide pentapeptide murein units (uncrosslinked, middle of chain) → 2 D-Alanine + Three disacharide linked murein units (pentapeptide crosslinked tetrapeptide (A2pm->D-ala) tetrapeptide corsslinked tetrapeptide (A2pm->D-ala)) (middle of chain) in the periplasm. Murein crosslinking transpeptidase 1A:(A2pm->D-ala) (periplasm), no gene assigned.
- H2O + Three disacharide linked murein units (pentapeptide crosslinked tetrapeptide (A2pm->D-ala) tetrapeptide corsslinked tetrapeptide (A2pm->D-ala)) (middle of chain) → D-Alanine + Three disacharide linked murein units (tetrapeptide crosslinked tetrapeptide (A2pm->D-ala) & tetrapeptide corsslinked tetrapeptide (A2pm->D-ala)) (middle of chain) in the periplasm. Murein D,D-carboxypeptidase (murein5px4px4p) (periplasm) (EC 3.4.16.4), encoded by WP_015339919.1 or WP_015341353.1 or WP_041677258.1.